Thiamine diphosphate biosynthesis in Dyella tabacisoli

Class: Cofactor biosynthesis. Proteins placed by automatic annotation (unreviewed entries).

Sub-pathway: thiamine phosphate from 4-amino-2-methyl-5-diphosphomethylpyrimidine and 4-methyl-5-(2-phosphoethyl)-thiazole
Step 1 of 1: thiamine phosphate synthase (EC 2.5.1.3). Genes: thiE (DVJ77_17590, A0A369UPK7)
  2-[(2R,5Z)-2-carboxy-4-methylthiazol-5(2H)-ylidene]ethyl phosphate + 4-amino-2-methyl-5-(diphosphooxymethyl)pyrimidine + 2 H(+) = thiamine phosphate + CO2 + diphosphate [RHEA:47844]
  4-methyl-5-(2-phosphooxyethyl)-thiazole + 4-amino-2-methyl-5-(diphosphooxymethyl)pyrimidine + H(+) = thiamine phosphate + diphosphate [RHEA:22328]
  2-(2-carboxy-4-methylthiazol-5-yl)ethyl phosphate + 4-amino-2-methyl-5-(diphosphooxymethyl)pyrimidine + 2 H(+) = thiamine phosphate + CO2 + diphosphate [RHEA:47848]

Sub-pathway: thiamine diphosphate from thiamine phosphate
Step 1 of 1: thiamine-phosphate kinase (EC 2.7.4.16). Genes: thiL (DVJ77_05280, A0A369USA5)
  thiamine phosphate + ATP = thiamine diphosphate + ADP [RHEA:15913]

Not placed at a step:
Member: phosphomethylpyrimidine synthase (EC 4.1.99.17). Genes: thiC (DVJ77_17755, A0A369UIG6)
  5-amino-1-(5-phospho-beta-D-ribosyl)imidazole + S-adenosyl-L-methionine = 4-amino-2-methyl-5-(phosphooxymethyl)pyrimidine + CO + 5'-deoxyadenosine + formate + L-methionine + 3 H(+) [RHEA:24840]
Member: thiazole synthase (EC 2.8.1.10). Genes: thiG (DVJ77_04425, A0A369UT29)
  [ThiS sulfur-carrier protein]-C-terminal-Gly-aminoethanethioate + 2-iminoacetate + 1-deoxy-D-xylulose 5-phosphate = [ThiS sulfur-carrier protein]-C-terminal Gly-Gly + 2-[(2R,5Z)-2-carboxy-4-methylthiazol-5(2H)-ylidene]ethyl phosphate + 2 H2O + H(+) [RHEA:26297]
Other members. Genes: thiD (DVJ77_19800, A0A369UH59)
